Organism: Polyporus arcularius HHB13444. Proteins placed by automatic annotation (unreviewed entries).

Other members. Genes: K466DRAFT_576355 (A0A5C3PE27)

Pathway: FMN biosynthesis (cofactor biosynthesis) in Polyporus arcularius HHB13444.
